L-tyrosine biosynthesis in Nonomuraea jiangxiensis

Class: Amino-acid biosynthesis. Proteins placed by automatic annotation (unreviewed entries).

Sub-pathway: (4-hydroxyphenyl)pyruvate from prephenate (NAD(+) route)
Step 1 of 1: prephenate dehydrogenase (EC 1.3.1.12). Genes: SAMN05421869_104310 (A0A1G8HXF9)
  prephenate + NAD(+) = 3-(4-hydroxyphenyl)pyruvate + CO2 + NADH [RHEA:13869]
